Glutathione metabolism in Brevibacterium linens BL2
Subsystem of AGORA2 Brevibacterium linens BL2, a genome-scale metabolic model of Brevibacterium linens BL2, version 2.01. It holds 4 reactions and 8 genes.

1. (5-Glutamyl)-peptide:amino-acid 5-glutamyltransferase (5GLUP5T1), EC 2.3.2.2
   L-3-Cyanoalanine + L-glutamate + proton <-> gamma-Glutamyl-beta-cyanoalanine + Water  (cytosol)
   Genes: g.878.peg.3351
   MetaNetX MNXR74185

2. (5-Glutamyl)-peptide:amino-acid 5-glutamyltransferase (5GLUP5T2), EC 2.3.2.2
   L-3-Cyanoalanine + L-glutamate + 2 proton -> gamma-Glutamyl-3-aminopropiononitrile + Carbon dioxide + Water  (cytosol)
   Genes: g.878.peg.3351
   MetaNetX MNXR79647

3. Alanyl Aminopeptidase (Cys-Gly) (AMPTASECG), EC 3.4.11.1, 3.4.11.2, 3.4.11.23, 3.4.13.-, 3.4.13.18
   L-cysteinylglycine + Water -> L-cysteine + Glycine  (cytosol)
   Genes: (g.878.peg.1792 or g.878.peg.2375 or g.878.peg.2108) or g.878.peg.2519 or (g.878.peg.1160 or g.878.peg.1021) or g.878.peg.3286
   Rhea 28786; KEGG R00899; MetaNetX MNXR95828

4. Gamma-glutamyltransferase (GGTA), EC 2.3.2.2
   L-cysteinylglycine + L-glutamate -> Reduced glutathione + Water  (cytosol)
   Genes: g.878.peg.3351
   MetaNetX MNXR31648

Genes: g.878.peg.3351, g.878.peg.1792, g.878.peg.2375, g.878.peg.2108, g.878.peg.2519, g.878.peg.1160, g.878.peg.1021, g.878.peg.3286